Type III secretion system in Halocella SP3-1

Genome GCF_003953885.1 (Clostridia); 6 of 37 orthologous groups present.

- FlgN, Flagellar biosynthesis/type III secretory pathway chaperone FlgN (COG3418): D7D81_RS04985 (WP_164522118.1, 163 aa), D7D81_RS05005 (WP_125987879.1, 151 aa)
- MltE, Lytic murein transglycosylase or regulatory protein (may contain LysM/invasin domain), includes type III secretion system proteins IagB/IpgF/YsaH (COG0741): D7D81_RS15275 (WP_205739236.1, 208 aa)
- SctL, Flagellar biosynthesis/Type III secretion system stator protein FliH/YscL/OrgB/HrpE, SctL family (COG1317): D7D81_RS05215 (WP_125987957.1, 260 aa)
- SctN, Flagellar biosynthesis/Type III secretion system ATPase FliI/YscN/InvC/EscN, SctN family (COG1157): D7D81_RS05220 (WP_125987960.1, 436 aa)
- SctQ, Flagellar biosynthesis/Type III secretion system protein FliN/YscQ/SpaO/HrcQ, SctQ family (COG1886): D7D81_RS05280 (WP_230868637.1, 396 aa)
- YlqH, Type III secretion system substrate exporter, FlhB-like (COG2257): D7D81_RS04075 (WP_125987551.1, 89 aa)
Not found in this genome: LcrH (COG6021), LcrQ (COG6030), SctA (COG6009), SctB (COG6010), SctD (COG6011), SctE (COG5613), SctF (COG6012), SctG (COG3126), SctI (COG6013), SctJ (COG4669), SctK (COG6014), SctO (COG6015), SctP (COG6016), SctR (COG4790), SctS (COG4794), SctT (COG4791), SctU (COG4792), SctV (COG4789), SctW (COG6017), SycN (COG6023), TyeA (COG6024), YopE (COG6025), YopH (COG5599), YopM (COG4886), YopP (COG6026), YopR (COG6028), YopT (COG6029), YscB (COG6020), YscE (COG6019), YscG (COG6018), YscX (COG6022)
